RMTs methylate histone arginines

Organism: Schizosaccharomyces pombe
Source: Reactome R-SPO-3214858

Inferred computationally, by protein orthology, from the curated human pathway; names of forms and residue numbers follow that pathway's proteins.

PMID: 17218272, 18079182, 19150423, 17898714, 15485929, 17898715, 23235912, 21502321, 843361, 15186775, 16103216

Part of: Chromatin modifying enzymes

Steps (the source gives no order; links and order are inferred where one step's product is used by another):

Reaction 1: PRMT1,PRMT6 methylate arginine-4 of histone H4
SAM + hhf3 (hhf1) => SAH + MeR4-HIST1H4 (hhf1)
Takes place in: nucleoplasm
Enzyme or catalyst: Homologues of PRMT1, protein-arginine N-methyltransferase activity (EC 2.1.1)
Where:
  SAM = S-adenosyl-L-methionine zwitterion
  SAH = S-adenosyl-L-homocysteine zwitterion
  MeR4-HIST1H4 (hhf1): with omega-N-methyl-L-arginine at 4
  Homologues of PRMT1 = any of PRMT1 (rmt3), PRMT1
PMID: 18079182, 15866169, 11387442, 11448779, 16861234, 10848611
Leads to: step 2

Reaction 2: PRMT1,PRMT6 methylate MeR4-HIST1H4
SAM + MeR4-HIST1H4 (hhf1) => hhf3 (hhf1) {asymmetric dimethyl-L-arginine at 4} + SAH
Takes place in: nucleoplasm
Enzyme or catalyst: Homologues of PRMT1, protein-arginine N-methyltransferase activity (EC 2.1.1)
PMID: 18079182, 15866169, 11387442, 11448779, 16861234, 10848611

Reaction 3: CDK4 in CCND1:CDK4:PRMT5:WDR77 phosphorylates WDR77
CCND1:CDK4:PRMT5:WDR77 => CCND1:CDK4:PRMT5:pT5-WDR77
Takes place in: nucleoplasm
Enzyme or catalyst: CCND1:CDK4:PRMT5:WDR77, cyclin-dependent protein serine/threonine kinase regulator activity (active unit: Homologues of CDK4) (EC 2.7.1)
Where:
  CCND1:CDK4:PRMT5:WDR77 = complex of PRMT5:WDR77, Homologues of CCND1, Homologues of CDK4
  PRMT5:WDR77 = complex of Ghost homologue of WDR77, PRMT5 (skb1)
  Homologues of CCND1 = any of rem1(1-295), crs1(1-295)
  Homologues of CDK4 = any of CDK4 (cdc2), CDK4 (csk1)
  CCND1:CDK4:PRMT5:pT5-WDR77 = complex of PRMT5:pT5-WDR77, Homologues of CCND1, Homologues of CDK4
  PRMT5:pT5-WDR77 = complex of Ghost homologue of pT5-WDR77, PRMT5 (skb1)
PMID: 12432268, 11124803, 20951943, 16163738

Reaction 4: PRMT1 methylates arginine-12 of histone H2A
SAM + MeR12-histone H2A, Histone H2A => SAH + Me2aR12-histone H2A, MeR12-histone H2A
Takes place in: nucleoplasm
Enzyme or catalyst: Homologues of PRMT1, protein-arginine N-methyltransferase activity (EC 2.1.1)
Where:
  MeR12-histone H2A, Histone H2A = any of Histone H2A, MeR12-histone H2A
  Histone H2A = any of Histone HIST1H2A, Histone HIST2H2A, Homologues of HIST1H2AB
  Histone HIST1H2A = any of Homologues of HIST1H2AA, Homologues of HIST1H2AB, Homologues of HIST1H2AJ
  Homologues of HIST1H2AA = any of hta1(2-131), hta2(2-131)
  Homologues of HIST1H2AB = any of hta1(2-130), hta2(2-130)
  Homologues of HIST1H2AJ = any of hta1(2-128), hta2(2-128)
  Histone HIST2H2A = any of Homologues of HIST1H2AB, Homologues of HIST2H2AC
  Homologues of HIST2H2AC = any of hta1(2-129), hta2(2-129)
  MeR12-histone H2A = any of MeR12-histone HIST H2A, MeR12-histone HIST2H2A, Homologues of MeR12-HIST1H2AB
  MeR12-histone HIST H2A = any of Homologues of MeR12-HIST1H2AA, Homologues of MeR12-HIST1H2AB, Homologues of MeR12-HIST1H2AH
  Homologues of MeR12-HIST1H2AA = any of MeR12-HIST1H2AA (hta1), MeR12-HIST1H2AA (hta2)
  MeR12-HIST1H2AA (hta1): with omega-N-methyl-L-arginine at 12
  MeR12-HIST1H2AA (hta2): with omega-N-methyl-L-arginine at 12
  Homologues of MeR12-HIST1H2AB = any of MeR12-HIST1H2AB (hta1), MeR12-HIST1H2AB (hta2)
  MeR12-HIST1H2AB (hta1): with omega-N-methyl-L-arginine at 12
  MeR12-HIST1H2AB (hta2): with omega-N-methyl-L-arginine at 12
  Homologues of MeR12-HIST1H2AH = any of MeR12-HIST1H2AH (hta1), MeR12-HIST1H2AH (hta2)
  MeR12-HIST1H2AH (hta1): with omega-N-methyl-L-arginine at 12
  MeR12-HIST1H2AH (hta2): with omega-N-methyl-L-arginine at 12
  MeR12-histone HIST2H2A = any of Homologues of MeR12-HIST1H2AB, Homologues of MeR12-HIST2H2AC
  Homologues of MeR12-HIST2H2AC = any of MeR12-HIST2H2AC (hta1), MeR12-HIST2H2AC (hta2)
  MeR12-HIST2H2AC (hta1): with omega-N-methyl-L-arginine at 12
  MeR12-HIST2H2AC (hta2): with omega-N-methyl-L-arginine at 12
  Me2aR12-histone H2A, MeR12-histone H2A = any of MeR12-histone H2A, Me2aR12-histone H2A
  Me2aR12-histone H2A = any of Me2aR12-histone HIST1H2A, Me2aR12-histone HIST2H2A, Homologues of Me2aR12-HIST1H2AB
  Me2aR12-histone HIST1H2A = any of Homologues of Me2aR12-HIST1H2AA, Homologues of Me2aR12-HIST1H2AB, Homologues of Me2aR12-HIST1H2AH
  Homologues of Me2aR12-HIST1H2AA = any of hta1(2-131) {asymmetric dimethyl-L-arginine at 12}, hta2(2-131) {asymmetric dimethyl-L-arginine at 12}
  Homologues of Me2aR12-HIST1H2AB = any of hta1(2-130) {asymmetric dimethyl-L-arginine at 12}, hta2(2-130) {asymmetric dimethyl-L-arginine at 12}
  Homologues of Me2aR12-HIST1H2AH = any of hta1(2-128) {asymmetric dimethyl-L-arginine at 12}, hta2(2-128) {asymmetric dimethyl-L-arginine at 12}
  Me2aR12-histone HIST2H2A = any of Homologues of Me2aR12-HIST1H2AB, Homologues of Me2aR12-HIST2H2AC
  Homologues of Me2aR12-HIST2H2AC = any of hta1(2-129) {asymmetric dimethyl-L-arginine at 12}, hta2(2-129) {asymmetric dimethyl-L-arginine at 12}
PMID: 21774791

Reaction 5: PRMT3 transfers 3xCH3 from 3xAdoMet to RPS2
2 SAM + RPS2(1-293) => Me2aR-RPS2 + 2 SAH
Takes place in: cytosol
Enzyme or catalyst: PRMT3 (rmt1), protein-arginine N-methyltransferase activity (EC 2.1.1)
Where:
  Me2aR-RPS2: with asymmetric dimethyl-L-arginine
PMID: 15473865, 9642256, 17439947, 10899106

Genes (11): cdc2, crs1, csk1, hhf1, hta1, hta2, rem1, rmt1, rmt3, rps2, skb1